Target: Nav1
Organism: Rattus norvegicus (translated from human by orthology)
Identifier: F1LYK3

Regulation collected from pathway and interaction resources:
- A6HC66 regulates transcription of Nav1 [HTRIdb, PAZAR, ReMap, DoRothEA confidence B; PMID 19828020]
- Pax6 (Paired box protein Pax-6) induces transcription of Nav1 [ExTRI, NTNU.Curated; PMID 23342162]
- Binding partners, no direction known: Apc [SPIKE; PMID 20936779]; Tbc1d4 [HPRD, SPIKE; PMID 12421765, 17145710]